TCA cycle in Paradevosia shaoguanensis J5-3

Genome GCF_016801025.1 (Alphaproteobacteria); 12 of 16 orthologous groups present.

- GltA, Citrate synthase (COG0372; EC 2.3.3.16): JNE37_RS18870 (WP_035038959.1, 430 aa), JNE37_RS20065 (WP_203064570.1, 382 aa), JNE37_RS20070 (WP_203064571.1, 356 aa)
  oxaloacetate + acetyl-CoA + H2O = citrate + CoA + H(+)
- AcnA, Aconitase A (COG1048; EC 4.2.1.3): JNE37_RS10120 (WP_203066150.1, 891 aa)
  citrate = D-threo-isocitrate
- Icd, Isocitrate dehydrogenase (COG0538; EC 1.1.1.42): JNE37_RS16500 (WP_203063884.1, 403 aa)
  D-threo-isocitrate + NADP(+) = 2-oxoglutarate + CO2 + NADPH
- LeuB, Isocitrate dehydrogenase (COG0473; EC 1.1.1.42): JNE37_RS08915 (WP_203066000.1, 366 aa)
  D-threo-isocitrate + NADP(+) = 2-oxoglutarate + CO2 + NADPH
- SucA, 2-oxoglutarate dehydrogenase complex, dehydrogenase (E1) component (COG0567; EC 1.2.4.2): JNE37_RS09045 (WP_035089968.1, 1003 aa)
  N(6)-[(R)-lipoyl]-L-lysyl-[protein] + 2-oxoglutarate + H(+) = N(6)-[(R)-S(8)-succinyldihydrolipoyl]-L-lysyl-[protein] + CO2
- SucD, Succinyl-CoA synthetase, alpha subunit (COG0074; EC 6.2.1.5): JNE37_RS09040 (WP_203066014.1, 301 aa)
  succinate + ATP + CoA = succinyl-CoA + ADP + phosphate
- SucC, Succinyl-CoA synthetase, beta subunit (COG0045; EC 6.2.1.5): JNE37_RS09030 (WP_203066012.1, 398 aa)
  succinate + ATP + CoA = succinyl-CoA + ADP + phosphate
- SdhA, Succinate dehydrogenase, flavoprotein subunit (COG1053; EC 1.3.5.1): JNE37_RS08990 (WP_203066007.1, 603 aa), JNE37_RS14760 (WP_203063522.1, 550 aa)
  a quinone + succinate = fumarate + a quinol
- SdhB/FrdB, Succinate dehydrogenase, Fe-S protein subunit (COG0479; EC 1.3.5.1): JNE37_RS09005 (WP_203066010.1, 260 aa)
  a quinone + succinate = fumarate + a quinol
- FumC, Fumarase hydratase, class II (COG0114; EC 4.2.1.2): JNE37_RS09510 (WP_203066075.1, 468 aa)
  (S)-malate = fumarate + H2O
- Mdh, Malate dehydrogenase (COG0039; EC 1.1.1.37): JNE37_RS09025 (WP_035034039.1, 320 aa)
  (S)-malate + NAD(+) = oxaloacetate + NADH + H(+)
- AllD, Malate dehydrogenase (COG2055; EC 1.1.1.37): JNE37_RS13010 (WP_203063180.1, 353 aa), JNE37_RS17725 (WP_203064047.1, 336 aa), JNE37_RS21610 (WP_246513409.1, 395 aa)
  (S)-malate + NAD(+) = oxaloacetate + NADH + H(+)
Not found in this genome: AcnB (COG1049), IcdM (COG2838), TtdA (COG1951), FumA (COG1838)
